Organism: Heyndrickxia ginsengihumi. Proteins placed by automatic annotation (unreviewed entries).

Member: acyl phosphate:glycerol-3-phosphate acyltransferase (EC 2.3.1.275). Genes: plsY (G4D61_14060, A0A0A6VEY6)
  an acyl phosphate + sn-glycerol 3-phosphate = a 1-acyl-sn-glycero-3-phosphate + phosphate [RHEA:34075]
Member: phosphate acyltransferase (EC 2.3.1.274). Genes: plsX (G4D61_06300, A0A0A6VF15)
  a fatty acyl-[ACP] + phosphate = an acyl phosphate + holo-[ACP] [RHEA:42292]

Pathway: phospholipid metabolism (lipid metabolism) in Heyndrickxia ginsengihumi.
